L-isoleucine biosynthesis in Fulvimarina pelagi HTCC2506

Class: Amino-acid biosynthesis. Proteins placed by automatic annotation (unreviewed entries).

Sub-pathway: 2-oxobutanoate from L-threonine
Step 1 of 1: threonine ammonia-lyase (EC 4.3.1.19). Genes: ilvA (FP2506_12919, Q0G1B2)
  L-threonine = 2-oxobutanoate + NH4(+) [RHEA:22108]

Sub-pathway: L-isoleucine from 2-oxobutanoate
Step 1 of 4: acetolactate synthase (EC 2.2.1.6). Genes: FP2506_03645 (Q0FZI9), FP2506_03635 (Q0FZJ1)
  2 pyruvate + H(+) = (2S)-2-acetolactate + CO2 [RHEA:25249]
Step 2 of 4: ketol-acid reductoisomerase (NADP(+)) (EC 1.1.1.86); ketol-acid reductoisomerase [NAD(P)(+)] (EC 1.1.1.383). Genes: ilvC (FP2506_06821, Q0G732)
  (2R)-2,3-dihydroxy-3-methylbutanoate + NADP(+) = (2S)-2-acetolactate + NADPH + H(+) [RHEA:22068]
  (2R,3R)-2,3-dihydroxy-3-methylpentanoate + NADP(+) = (S)-2-ethyl-2-hydroxy-3-oxobutanoate + NADPH + H(+) [RHEA:13493]
Step 3 of 4: dihydroxy-acid dehydratase (EC 4.2.1.9). Genes: ilvD (FP2506_04901, Q0FZQ2)
  (2R)-2,3-dihydroxy-3-methylbutanoate = 3-methyl-2-oxobutanoate + H2O [RHEA:24809]
  (2R,3R)-2,3-dihydroxy-3-methylpentanoate = (S)-3-methyl-2-oxopentanoate + H2O [RHEA:27694]
Step 4 of 4: branched-chain-amino-acid transaminase (EC 2.6.1.42). Genes: ilvE (FP2506_15254, Q0G3M9)
  L-leucine + 2-oxoglutarate = 4-methyl-2-oxopentanoate + L-glutamate [RHEA:18321]
  L-valine + 2-oxoglutarate = 3-methyl-2-oxobutanoate + L-glutamate [RHEA:24813]
  L-isoleucine + 2-oxoglutarate = (S)-3-methyl-2-oxopentanoate + L-glutamate [RHEA:24801]
